Organism: Durio zibethinus. Proteins placed by automatic annotation (unreviewed entries).

Sub-pathway: lipid IV(A) from (3R)-3-hydroxytetradecanoyl-[acyl-carrier-protein] and UDP-N-acetyl-alpha-D-glucosamine
Step 2 of 6: UDP-3-O-acyl-N-acetylglucosamine deacetylase (EC 3.5.1.108). Genes: LOC111318094 (A0A6P6BHA3)
  a UDP-3-O-[(3R)-3-hydroxyacyl]-N-acetyl-alpha-D-glucosamine + H2O = a UDP-3-O-[(3R)-3-hydroxyacyl]-alpha-D-glucosamine + acetate [RHEA:67816]

Not placed at a step:
Other members. Genes: LOC111276438 (A0A6P5WPH2)

Pathway: lipid IV(A) biosynthesis (glycolipid biosynthesis) in Durio zibethinus.
